# Taurine and hypotaurine metabolism - Salvia hispanica (chia)
KEGG pathway shis00430
Organism: Salvia hispanica (chia) (Eukaryotes > Plants > Eudicots > Mint family)
Derived from the reference map by orthology, which does not show that the pathway is active here.
Class: Metabolism > Metabolism of other amino acids

Reactions
* L-Cysteate => Taurine. L-Cysteate <=> Taurine + CO2 (R01682, EC 4.1.1.15). Catalysed by glutamate decarboxylase: 125189524, 125192066, 125213873, 125214269.
* Taurine => 5-L-Glutamyl-taurine. (5-L-Glutamyl)-peptide + Taurine <=> Peptide + 5-L-Glutamyl-taurine (R01687, EC 2.3.2.2). Catalysed by gamma-glutamyltranspeptidase / glutathione hydrolase / leukotriene-C4 hydrolase: 125192070, 125200995.
* 3-Sulfino-L-alanine => Hypotaurine. 3-Sulfino-L-alanine <=> Hypotaurine + CO2 (R02466, EC 4.1.1.15). Catalysed by glutamate decarboxylase: 125189524, 125192066, 125213873, 125214269.
* Hypotaurine => Taurine. Hypotaurine + NADPH + H+ + Oxygen <=> Taurine + NADP+ + H2O (R12959, EC 1.8.1.-). Catalysed by dimethylaniline monooxygenase (N-oxide forming) / hypotaurine monooxygenase: 125189272, 125187770, 125186281, 125205021, FMO1 (125191712), 125193242, 125200531.
